Organism: Juglans regia

Inferred computationally, by protein orthology, from the curated rice pathway; names of forms and residue numbers follow that pathway's proteins.

Steps in order:

1. L-serine->ethanolamine+CO2
Inputs: L-Ser
Outputs: ETA + CO2
Compartment: cytosol
Catalyst: Homologues of Serine decarboxylase, carboxy-lyase activity (EC 4.1.1)
Where:
  L-Ser = L-serine zwitterion
  ETA = ethanolaminium(1+)
  Homologues of Serine decarboxylase = any of LOC109011426, Jr06_01910
Leads to: step 2

2. ethanolamine+ATP->phosphoryl-ethanolamine+ADP
Inputs: ETA + ATP
Outputs: PETA + ADP
Compartment: cytosol
Catalyst: Ethanolamine kinase, ethanolamine kinase activity (EC 2.7.1.82)
Where:
  PETA = O-phosphoethanolamine
  Ethanolamine kinase = any of Homologues of Ethanolamine kinase, LOC109006253
  Homologues of Ethanolamine kinase = any of Jr06_01310, Jr15_00950, Jr15_00940, LOC108989304, Jr06_01320
Leads to: step 3

3. phosphoryl-ethanolamine+SAM->N-methylethanolamine phosphate+SAH
Inputs: PETA + AdoMet
Outputs: N-methylethanolamine phosphate + AdoHcy
Compartment: cytosol
Where:
  AdoMet = S-adenosyl-L-methionine zwitterion
  AdoHcy = S-adenosyl-L-homocysteine zwitterion
Leads to: step 4

4. N-methylethanolamine phosphate+SAM->N-dimethylethanolamine phosphate+SAH
Inputs: N-methylethanolamine phosphate + AdoMet
Outputs: N,N-dimethylethanolamine phosphate + AdoHcy
Compartment: cytosol
Catalyst: Homologues of Phosphoethanolamine N-methyltransferase, phosphoethanolamine N-methyltransferase activity (EC 2.1.1.103)
Where:
  Homologues of Phosphoethanolamine N-methyltransferase = any of Jr15_10640, Jr06_15600, LOC109020045, Jr06_15620, Jr06_15610
Leads to: step 5

5. N-dimethylethanolamine phosphate+SAM->phosphoryl-choline+SAH
Inputs: N,N-dimethylethanolamine phosphate + AdoMet
Outputs: ChoP + AdoHcy
Compartment: cytosol
Where:
  ChoP = phosphocholine

Participating genes (13): Jr06_01310, Jr06_01320, Jr06_01910, Jr06_15600, Jr06_15610, Jr06_15620, Jr15_00940, Jr15_00950, Jr15_10640, LOC108989304, LOC109006253, LOC109011426, LOC109020045

Name of the pathway: Choline biosynthesis I
Plant Reactome R-JRE-1119556; GO: choline biosynthetic process (GO:0042425)

Part of: Fatty acid and lipid metabolism